Organism: Delftia acidovorans SPH-1. Proteins placed by automatic annotation (unreviewed entries).

Sub-pathway: CO(2) and NH(3) from urea (urease route)
Step 1 of 1: urease (EC 3.5.1.5). Genes: ureB (Daci_1183, A9BUC5)
  urea + 2 H2O + H(+) = hydrogencarbonate + 2 NH4(+) [RHEA:20557]

Pathway: urea degradation (nitrogen metabolism) in Delftia acidovorans SPH-1.
